# Cobalamin transport and metabolism - Mycolicibacter virginiensis
KEGG pathway mvm04980
Organism: Mycolicibacter virginiensis (Prokaryotes > Bacteria > Actinomycetota > Mycolicibacter)
Genes are placed on KEGG's reference pathway by orthology. The organism may not use every step.
Class: Organismal Systems > Digestive system

[Interactions and regulation (reference wiring, genes placed by orthology)]
MJO54_07270 [MMAB] activates Cob(II)alamin by binding.
Cobamide coenzyme activates scpA/mutA.
Cobamide coenzyme binds meaB.
meaB binds scpA/mutA.

[Genes]
MJO54_07270: cob(I)yrinic acid a,c-diamide adenosyltransferase [K00798; EC 2.5.1.17]
meaB (MJO54_19790): methylmalonyl Co-A mutase-associated GTPase MeaB [K07588; EC 3.6.5.-]
meaB (MJO54_12425): methylmalonyl Co-A mutase-associated GTPase MeaB [K07588; EC 3.6.5.-]
scpA (MJO54_12430): methylmalonyl-CoA mutase [K01847; EC 5.4.99.2]
mutA (MJO54_12435): methylmalonyl-CoA mutase small subunit [K01847; EC 5.4.99.2]
metH (MJO54_10130): methionine synthase [K00548; EC 2.1.1.13]
